Organism: Cannabis sativa
Source: PlantRegMap
Method: promoter scan with the factor's binding motif, no further support

Genes with the motif in their promoter (2203):
PK00018.1 PK00018.4 PK00026.1 PK00048.1_4 PK00048.2 PK00048.3 PK00052.1_2 PK00052.1_3 PK00079.1 PK00079.2 PK00080.1_3 PK00102.1 PK00102.2 PK00102.3 PK00114.1 PK00114.1_2 PK00154.1 PK00172.2 PK00172.2_2 PK00216.1_2 PK00225.1 PK00260.1_123 PK00268.1_3 PK00275.3 PK00275.5
PK00289.1_2 PK00289.1_3 PK00301.1 PK00309.1 PK00309.1_2 PK00311.1 PK00327.2 PK00376.2 PK00412.1 PK00423.2 PK00446.1_5 PK00463.1 PK00463.1_2 PK00478.1_3 PK00495.1 PK00572.1_2 PK00580.1 PK00592.1_3 PK00598.1 PK00624.3 PK00652.1 PK00682.1_4 PK00692.1 PK00698.1 PK00698.1_2
PK00700.1 PK00713.2_2 PK00736.1 PK00736.1_2 PK00736.3 PK00736.3_2 PK00784.2 PK00803.1 PK00849.1 PK00872.1 PK00872.1_5 PK00872.1_6 PK00872.3 PK00872.3_2 PK00877.2 PK00877.2_2 PK00881.1_2 PK00885.3 PK00932.2 PK00971.2 PK00983.3 PK00984.1_2 PK00984.2 PK01023.14_104 PK01023.14_147
PK01023.14_18 PK01029.1 PK01045.4 PK01049.1_4 PK01073.1 PK01073.3 PK01103.1 PK01122.2_3 PK01143.1 PK01146.3 PK01146.3_2 PK01190.4 PK01203.1_6 PK01228.7 PK01228.7_2 PK01242.1 PK01260.1 PK01262.2_2 PK01269.1 PK01269.2 PK01269.4 PK01269.4_2 PK01269.5 PK01295.1_3 PK01301.1
PK01301.2 PK01301.3 PK01311.1_2 PK01311.1_3 PK01320.7 PK01337.1 PK01337.1_2 PK01377.2_6 PK01377.2_8 PK01406.1 PK01423.1 PK01429.1_2 PK01429.3 PK01436.5 PK01455.1 PK01494.1 PK01494.1_2 PK01508.1 PK01520.1_3 PK01527.2 PK01551.1 PK01566.1 PK01599.1 PK01612.1 PK01622.1
PK01622.1_2 PK01622.1_3 PK01642.1 PK01642.1_3 PK01656.2_3 PK01658.1 PK01682.2 PK01684.2 PK01693.1 PK01693.1_2 PK01701.1 PK01730.1_2 PK01733.3 PK01733.3_3 PK01733.4 PK01733.4_3 PK01734.1 PK01734.1_2 PK01759.1_2 PK01810.1 PK01867.1_2 PK01867.1_3 PK01873.1_2 PK01873.3 PK01891.1_2
PK01897.1 PK01904.1_2 PK01904.4 PK01915.3 PK01915.3_2 PK01915.3_3 PK01946.1_2 PK01960.1_2 PK01960.2_2 PK01970.1_29 PK01970.1_62 PK01972.4_3 PK01972.4_4 PK01973.1 PK01973.1_2 PK01993.1 PK01993.2 PK02007.1_3 PK02007.1_7 PK02052.2_3 PK02052.8 PK02056.2 PK02056.4 PK02073.1_3 PK02074.1
PK02082.1 PK02083.2 PK02083.2_2 PK02083.3 PK02083.3_2 PK02083.4 PK02083.4_2 PK02084.1 PK02140.1_2 PK02143.1 PK02152.1 PK02152.1_2 PK02172.1_2 PK02172.1_3 PK02182.1 PK02200.1 PK02262.1_2 PK02265.1_2 PK02265.1_4 PK02292.1 PK02293.2_4 PK02304.1_3 PK02351.2 PK02358.1 PK02371.1
PK02424.1 PK02424.1_3 PK02464.1 PK02464.1_2 PK02472.1 PK02479.1 PK02487.1 PK02487.1_3 PK02487.2 PK02490.1 PK02497.2_2 PK02502.2 PK02502.2_2 PK02506.3 PK02512.1 PK02546.1 PK02546.2 PK02576.1 PK02576.1_2 PK02576.1_3 PK02577.1 PK02599.1 PK02599.1_2 PK02603.1 PK02603.1_2
PK02607.1 PK02631.1 PK02648.3 PK02672.1_2 PK02677.1_37 PK02677.1_69 PK02677.2_221 PK02677.2_43 PK02677.2_84 PK02698.1 PK02699.1 PK02751.1_2 PK02768.1_3 PK02789.1_3 PK02802.2_2 PK02802.3_2 PK02808.1_2 PK02823.2 PK02837.1_3 PK02838.3_2 PK02838.6 PK02838.7 PK02838.8 PK02928.1 PK02945.1
PK02960.1 PK02962.1 PK02962.1_2 PK02970.1_2 PK02970.1_3 PK02978.1_3 PK02986.1 PK02997.1_4 PK02998.2 PK02998.2_2 PK02998.2_3 PK03035.1 PK03035.2 PK03044.1 PK03044.2 PK03044.2_2 PK03045.2_3 PK03054.1_2 PK03070.1 PK03104.1 PK03104.1_2 PK03104.1_3 PK03132.1_2 PK03149.1_2 PK03149.2
PK03151.1_3 PK03186.1 PK03194.1 PK03209.3 PK03209.3_2 PK03209.3_3 PK03232.2 PK03232.2_2 PK03235.1_3 PK03235.1_4 PK03242.1_5 PK03242.3 PK03242.3_2 PK03243.1 PK03261.1_2 PK03261.1_3 PK03261.1_4 PK03261.2 PK03261.2_2 PK03261.2_3 PK03276.1 PK03301.1 PK03327.2 PK03330.1 PK03330.1_2
PK03330.2 PK03330.2_2 PK03374.6 PK03376.2 PK03390.1 PK03407.1 PK03407.1_2 PK03412.1 PK03421.1 PK03431.1_2 PK03449.1_2 PK03454.1_4 PK03454.3_3 PK03492.1 PK03492.2 PK03492.2_6 PK03494.1_2 PK03494.1_3 PK03496.2_2 PK03505.1 PK03538.2 PK03538.2_2 PK03560.1 PK03566.1 PK03600.1
PK03600.1_2 PK03600.2 PK03635.1 PK03643.1 PK03643.2 PK03650.1 PK03665.1_3 PK03679.2 PK03726.1_2 PK03783.1_3 PK03790.1_2 PK03810.1 PK03829.1 PK03861.1_2 PK03861.2_2 PK03862.1_4 PK03862.3 PK03874.1 PK03884.1 PK03884.1_2 PK03898.1 PK03929.1 PK03955.1 PK03956.1_2 PK03957.1
PK03957.1_3 PK03957.2 PK03961.1_2 PK03988.1_5 PK03991.1_4 PK04013.1 PK04023.1 PK04091.1_2 PK04091.1_3 PK04117.1 PK04117.1_2 PK04117.2_2 PK04117.2_4 PK04153.1 PK04153.2 PK04153.3 PK04161.1 PK04161.1_2 PK04161.2 PK04161.2_2 PK04162.1_2 PK04162.1_3 PK04169.3_2 PK04229.1 PK04229.2
PK04229.3 PK04246.1 PK04246.1_2 PK04256.2_2 PK04292.1 PK04341.1_5 PK04359.1_5 PK04362.3_3 PK04363.1 PK04368.1 PK04374.3 PK04390.1 PK04394.1 PK04397.1 PK04417.2 PK04417.2_2 PK04417.3 PK04417.3_2 PK04430.1_4 PK04432.1 PK04432.1_2 PK04440.3 PK04454.1_4 PK04464.1 PK04464.2_2
PK04492.1_3 PK04492.3 PK04497.1 PK04497.1_3 PK04497.1_4 PK04502.2 PK04502.2_2 PK04517.1 PK04558.1 PK04561.1_2 PK04573.1_3 PK04573.1_4 PK04585.1_2 PK04604.1 PK04613.1 PK04624.1 PK04642.3_3 PK04659.1_5 PK04659.1_6 PK04660.2 PK04662.1 PK04674.1 PK04696.3 PK04703.1_2 PK04742.2_6
PK04744.1 PK04757.1 PK04774.1 PK04776.1 PK04776.1_2 PK04790.1 PK04812.1 PK04812.1_2 PK04819.1_3 PK04819.2_3 PK04824.1_2 PK04825.1 PK04837.1 PK04837.1_2 PK04840.1 PK04845.1 PK04845.2 PK04876.2 PK04876.2_2 PK04899.2_2 PK04903.1 PK04940.1_2 PK05009.1_2 PK05017.2 PK05017.2_2
PK05069.2_2 PK05090.1 PK05090.2 PK05101.2 PK05101.2_2 PK05101.2_3 PK05113.1 PK05117.1_3 PK05117.2 PK05117.2_2 PK05128.2 PK05128.2_2 PK05145.1 PK05145.1_2 PK05164.1_2 PK05164.1_3 PK05172.3 PK05178.1 PK05181.1 PK05191.1 PK05266.1 PK05266.2 PK05270.1 PK05270.1_2 PK05282.1
PK05303.5 PK05306.1 PK05309.1_3 PK05321.2 PK05334.1 PK05345.1 PK05356.1 PK05381.1_4 PK05381.2 PK05408.1_2 PK05413.1 PK05423.2 PK05423.3 PK05423.3_2 PK05445.1 PK05445.1_2 PK05460.1 PK05465.1 PK05499.1_2 PK05499.1_3 PK05530.1 PK05537.1_3 PK05544.1 PK05572.6 PK05572.6_2
PK05585.1_4 PK05646.2 PK05648.1 PK05664.1_2 PK05701.1 PK05701.1_2 PK05703.1 PK05703.1_2 PK05707.1_4 PK05707.2_5 PK05746.1_2 PK05752.2_2 PK05767.1 PK05812.1_2 PK05814.1 PK05814.1_2 PK05814.2 PK05814.2_2 PK05843.3 PK05843.3_2 PK05843.3_3 PK05843.4_2 PK05843.4_3 PK05845.2 PK05880.1
PK05880.1_2 PK05892.1_4 PK05912.1_6 PK05936.1 PK05954.1_3 PK05969.2 PK05982.1 PK06010.1_6 PK06049.1 PK06049.1_2 PK06075.1_4 PK06075.1_5 PK06075.1_7 PK06080.1_2 PK06091.1_3 PK06129.4_2 PK06129.4_3 PK06176.1 PK06180.2 PK06180.2_2 PK06188.1_2 PK06188.1_3 PK06232.2_4 PK06232.3_6 PK06275.1
PK06275.3 PK06284.2_2 PK06288.1 PK06290.1 PK06290.1_2 PK06290.2 PK06301.1 PK06377.2 PK06377.5 PK06389.1 PK06426.1 PK06445.1_2 PK06455.1 PK06486.1 PK06486.1_2 PK06515.3_3 PK06521.2 PK06535.1 PK06545.1 PK06546.1 PK06588.2 PK06593.2_6 PK06600.1 PK06605.1 PK06605.1_2
PK06605.1_3 PK06614.4_181 PK06614.4_227 PK06633.1 PK06648.1 PK06659.1 PK06659.1_2 PK06661.1_2 PK06661.1_3 PK06669.3_2 PK06693.1 PK06693.1_2 PK06699.1_2 PK06710.2 PK06719.1 PK06722.1 PK06748.1 PK06770.1 PK06770.2 PK06772.1_4 PK06779.5 PK06792.2 PK06796.3 PK06844.1 PK06900.1
PK06904.2_3 PK06917.1 PK06922.1 PK06923.1_3 PK06929.3 PK06957.1 PK06957.2 PK06968.1 PK06971.1_2 PK06994.1 PK06995.4 PK07017.1 PK07017.1_2 PK07024.1 PK07040.1_14 PK07050.1 PK07058.1 PK07069.1_2 PK07075.1 PK07090.1_3 PK07091.1 PK07091.1_2 PK07091.2 PK07091.2_2 PK07119.1_2
PK07122.1 PK07129.1_3 PK07133.1 PK07139.1 PK07139.2 PK07151.1 PK07190.1 PK07202.1 PK07202.1_2 PK07224.1 PK07224.1_2 PK07231.1 PK07231.1_4 PK07255.1 PK07255.1_3 PK07262.1 PK07262.1_2 PK07286.2 PK07305.1 PK07305.1_2 PK07317.2 PK07317.2_2 PK07350.1_5 PK07350.2 PK07378.1_3
PK07378.2_2 PK07384.1_2 PK07391.1_3 PK07410.1 PK07419.1 PK07419.1_2 PK07426.1_3 PK07426.1_4 PK07458.2 PK07494.1 PK07509.1 PK07515.1 PK07515.1_3 PK07552.1 PK07558.1_2 PK07585.1 PK07598.1 PK07599.3 PK07600.1 PK07690.1_3 PK07704.1_2 PK07708.1 PK07708.1_2 PK07709.4 PK07718.1
PK07738.1 PK07740.3_3 PK07740.4_3 PK07741.1_3 PK07754.1_4 PK07760.1 PK07760.1_2 PK07762.1 PK07774.1 PK07829.1_2 PK07830.1 PK07900.2_3 PK07900.2_4 PK07916.1 PK07934.1_2 PK07946.2 PK07947.1 PK07950.1_4 PK07950.1_5 PK07950.2 PK07950.2_2 PK07955.1 PK07955.1_2 PK07994.1 PK08014.1
PK08027.1_2 PK08027.1_3 PK08027.3_2 PK08027.3_3 PK08049.1 PK08085.1_3 PK08105.2 PK08138.1 PK08144.3_3 PK08145.2 PK08151.1_6 PK08153.2_2 PK08156.1 PK08179.1 PK08188.1 PK08188.1_3 PK08188.1_5 PK08189.1 PK08189.1_2 PK08191.1 PK08224.1 PK08280.2 PK08282.2_2 PK08301.1 PK08301.2
PK08370.1 PK08370.1_2 PK08370.1_3 PK08382.1 PK08407.1 PK08422.1 PK08422.1_2 PK08424.1_3 PK08424.2_3 PK08444.3 PK08450.1 PK08470.1 PK08506.1_2 PK08519.1 PK08559.2 PK08568.1 PK08570.1 PK08571.1 PK08596.1 PK08596.1_2 PK08625.1 PK08625.2 PK08635.1_2 PK08635.1_3 PK08635.1_4
PK08645.1 PK08681.4 PK08753.3 PK08768.1 PK08774.2_2 PK08778.1 PK08805.1 PK08805.1_2 PK08855.1_2 PK08862.1_2 PK08862.1_3 PK08904.1 PK08911.1 PK08911.1_2 PK08911.2 PK08932.1 PK08932.1_2 PK08935.1_2 PK08935.4 PK08937.1_2 PK08974.3 PK08984.1 PK08992.1 PK09004.1 PK09004.2
PK09046.1 PK09051.1_4 PK09054.1 PK09067.1 PK09067.1_2 PK09072.1_2 PK09074.2 PK09102.1_3 PK09107.2 PK09166.1_2 PK09170.1 PK09189.1 PK09193.1 PK09197.2 PK09209.1 PK09224.1 PK09226.1 PK09231.1 PK09237.1 PK09238.1 PK09266.1_4 PK09289.1 PK09305.1_3 PK09320.1 PK09330.1
PK09335.1 PK09335.1_3 PK09370.1 PK09383.1_2 PK09385.1 PK09408.1_2 PK09408.1_3 PK09418.1 PK09425.1_3 PK09435.1_5 PK09441.1 PK09441.1_2 PK09446.1_8 PK09450.1 PK09454.1 PK09454.1_2 PK09511.1 PK09518.1 PK09564.1 PK09574.3 PK09585.1 PK09589.1_2 PK09594.1 PK09631.1 PK09648.1
PK09648.1_2 PK09651.2 PK09666.1 PK09702.1 PK09709.1 PK09726.1_2 PK09726.1_3 PK09783.1 PK09783.1_4 PK09805.1 PK09825.1 PK09842.1 PK09842.1_2 PK09848.1 PK09869.1 PK09877.1_2 PK09886.1 PK09901.1 PK09901.1_2 PK09929.1_2 PK09929.1_4 PK09936.1_2 PK09939.1_5 PK09946.1 PK09946.1_2
PK09948.1 PK09948.3 PK09965.1 PK09987.1 PK10022.1 PK10041.1 PK10067.1 PK10080.2 PK10080.2_2 PK10080.2_3 PK10106.1_2 PK10122.2_3 PK10122.4_4 PK10165.1 PK10227.1 PK10242.2 PK10253.1 PK10309.1_2 PK10341.1_2 PK10407.1 PK10407.1_2 PK10433.5 PK10433.5_2 PK10433.5_3 PK10465.1
PK10465.2 PK10468.1 PK10468.1_2 PK10473.1 PK10473.2 PK10490.1_2 PK10490.2_2 PK10505.1_4 PK10525.1 PK10561.1 PK10571.2_2 PK10571.3 PK10591.1 PK10598.1 PK10598.1_2 PK10612.1_2 PK10612.1_3 PK10617.1 PK10617.1_2 PK10620.10 PK10620.2_2 PK10657.1 PK10657.1_2 PK10676.2_2 PK10676.2_4
PK10705.1 PK10713.1 PK10746.3 PK10755.1 PK10757.2 PK10781.1 PK10781.1_2 PK10781.2 PK10781.2_2 PK10784.1 PK10784.2 PK10821.1 PK10821.1_3 PK10836.8_3 PK10865.2 PK10892.1 PK10902.1 PK10913.1 PK10917.1 PK10944.2 PK10944.2_2 PK10953.3 PK10953.3_2 PK10953.4 PK10953.4_2
PK10964.1 PK10983.5_21 PK10994.1 PK11003.1_2 PK11018.1_36 PK11018.3 PK11025.1 PK11026.1 PK11026.1_2 PK11044.2 PK11075.1 PK11083.1 PK11087.1_2 PK11087.2_2 PK11107.1 PK11107.1_2 PK11109.1_2 PK11131.1 PK11175.1 PK11176.1_2 PK11176.6 PK11209.1 PK11238.2 PK11240.2 PK11240.4
PK11257.1 PK11261.3_2 PK11261.6 PK11261.6_2 PK11280.1 PK11280.1_2 PK11314.1 PK11317.1 PK11317.2 PK11332.1 PK11332.1_2 PK11339.1 PK11340.1 PK11340.2 PK11345.2 PK11352.1 PK11366.1 PK11368.1 PK11368.1_2 PK11370.1 PK11405.1 PK11452.2 PK11470.2_2 PK11492.1 PK11503.1
PK11507.1 PK11507.1_3 PK11526.1_4 PK11529.1 PK11550.1 PK11565.1_2 PK11565.2 PK11597.1_2 PK11597.1_3 PK11603.1_2 PK11604.1_2 PK11604.1_3 PK11682.1 PK11682.1_2 PK11684.3 PK11737.1 PK11751.1 PK11751.1_2 PK11761.1 PK11801.2_2 PK11801.2_3 PK11801.2_4 PK11814.1 PK11825.1 PK11825.1_2
PK11829.1_4 PK11831.2 PK11834.1_2 PK11854.1_2 PK11855.1 PK11889.1 PK11889.1_2 PK11896.1 PK11897.1 PK11908.3 PK11908.3_2 PK11908.3_3 PK11929.1 PK11929.1_2 PK11929.2 PK11975.1 PK12035.1 PK12035.3 PK12067.1 PK12075.1 PK12090.1 PK12090.1_2 PK12131.4 PK12131.4_2 PK12151.1
PK12151.2 PK12210.1 PK12210.1_2 PK12210.1_3 PK12231.1 PK12234.1 PK12308.3_2 PK12308.4_3 PK12342.1_2 PK12343.1 PK12361.1_2 PK12394.1 PK12405.1 PK12407.1 PK12427.1_5 PK12427.1_6 PK12454.1 PK12467.1 PK12508.1 PK12525.1_2 PK12525.2_2 PK12552.1_2 PK12554.2 PK12598.3 PK12613.1
PK12616.1 PK12617.1 PK12625.1 PK12637.1 PK12663.1 PK12663.2 PK12676.1_3 PK12676.2_3 PK12707.2_3 PK12707.2_4 PK12718.1 PK12719.1 PK12727.1_3 PK12728.2 PK12745.1_2 PK12746.1_2 PK12753.1 PK12754.1 PK12769.2_2 PK12775.1_2 PK12775.2_2 PK12788.1 PK12827.1_2 PK12856.1 PK12856.1_2
PK12927.1_2 PK12954.1_2 PK12961.1 PK12972.1_3 PK12988.1 PK12988.1_2 PK13004.1 PK13004.1_3 PK13010.1 PK13025.1 PK13062.1 PK13062.1_2 PK13089.1 PK13116.1 PK13116.1_2 PK13116.1_3 PK13133.1 PK13161.1 PK13161.2 PK13172.1 PK13177.2 PK13205.1_2 PK13205.1_3 PK13236.1_2 PK13300.1
PK13308.1 PK13316.1_4 PK13319.1_2 PK13431.1 PK13431.1_3 PK13448.1 PK13448.1_3 PK13455.1_3 PK13469.1 PK13481.1_2 PK13481.1_4 PK13501.1 PK13503.1_4 PK13503.1_5 PK13508.1_4 PK13508.1_5 PK13561.1 PK13561.1_3 PK13561.1_4 PK13563.1 PK13576.1 PK13576.2_2 PK13590.1 PK13606.1_2 PK13611.1_3
PK13615.1 PK13616.1 PK13616.1_2 PK13650.2_3 PK13677.1_2 PK13683.1 PK13696.1_3 PK13701.1_2 PK13710.1_3 PK13747.1 PK13762.2 PK13765.1_2 PK13781.1 PK13789.1 PK13799.2 PK13799.2_3 PK13827.3 PK13844.1_3 PK13887.1 PK13887.1_2 PK13898.1 PK13904.1_2 PK13906.1 PK13906.1_2 PK13924.1
PK13924.2 PK13943.1 PK13958.1 PK13968.1 PK13985.1_2 PK14006.1 PK14023.1 PK14023.1_2 PK14023.2 PK14024.1_2 PK14052.1 PK14053.1 PK14065.1 PK14084.1 PK14086.1_2 PK14101.1 PK14112.1 PK14112.1_4 PK14127.1 PK14129.1 PK14152.2 PK14168.1 PK14202.1 PK14216.1 PK14216.1_2
PK14233.3 PK14240.1 PK14265.1 PK14275.1 PK14275.1_2 PK14340.1_2 PK14374.1 PK14384.1_3 PK14384.1_6 PK14384.1_7 PK14398.2 PK14398.2_2 PK14428.1_3 PK14431.1 PK14431.1_2 PK14462.1 PK14464.1 PK14470.1 PK14470.4 PK14490.2 PK14492.1 PK14512.1 PK14620.1 PK14658.1 PK14658.1_2
PK14665.7 PK14667.1 PK14672.1 PK14708.1_3 PK14710.2 PK14716.1_2 PK14803.1 PK14803.1_2 PK14803.2 PK14828.1 PK14843.1 PK14909.1 PK14909.1_2 PK14916.1_3 PK14931.1_2 PK14966.1_2 PK14981.2 PK15005.1 PK15007.1 PK15059.1_2 PK15059.1_3 PK15101.2 PK15117.1 PK15117.1_2 PK15117.2
PK15164.1 PK15164.1_2 PK15164.1_3 PK15179.1 PK15184.1 PK15221.1 PK15221.1_2 PK15239.1 PK15248.1 PK15248.1_2 PK15260.1 PK15260.1_2 PK15272.1_3 PK15279.2_3 PK15288.1 PK15299.1_2 PK15323.1_4 PK15323.2_5 PK15327.1 PK15411.1 PK15420.1_2 PK15434.1_2 PK15462.5 PK15462.5_2 PK15462.5_3
PK15462.5_4 PK15465.1 PK15472.1 PK15472.1_2 PK15482.1 PK15521.1 PK15521.1_2 PK15556.1 PK15556.2 PK15596.1_6 PK15628.3 PK15632.1_3 PK15637.2 PK15652.1 PK15661.1_2 PK15744.1_3 PK15744.1_4 PK15750.1 PK15777.1 PK15785.2 PK15789.1 PK15810.1_7 PK15810.1_8 PK15821.1 PK15840.1
PK15857.1 PK15912.1 PK15962.2 PK15966.1_2 PK16028.1_2 PK16028.2_2 PK16036.1 PK16037.1_2 PK16050.1_3 PK16060.1_2 PK16106.1 PK16115.1 PK16115.1_3 PK16116.1_2 PK16150.1 PK16166.1 PK16170.1 PK16205.1 PK16205.2 PK16220.1 PK16239.1_2 PK16239.2 PK16249.2 PK16249.3 PK16250.2_12
PK16264.1_2 PK16278.1_2 PK16296.1 PK16296.2 PK16296.2_2 PK16299.1_239 PK16299.1_378 PK16299.1_83 PK16309.1 PK16348.1 PK16351.1 PK16360.5 PK16367.2 PK16392.1 PK16392.1_2 PK16398.1_2 PK16399.1_2 PK16414.1 PK16416.2 PK16457.2_7 PK16463.1 PK16479.1 PK16496.2 PK16527.1 PK16541.1
PK16551.1 PK16551.1_2 PK16564.1 PK16564.2 PK16564.2_2 PK16588.1 PK16619.1 PK16639.1_2 PK16639.1_3 PK16724.1 PK16724.1_3 PK16752.1 PK16752.1_2 PK16809.1_4 PK16839.1 PK16866.1_2 PK16894.1 PK16895.1_2 PK16895.1_5 PK16895.2 PK16897.1_4 PK16897.1_5 PK16897.2 PK16922.1_2 PK16922.1_3
PK16933.1 PK16942.1 PK16955.1 PK16967.1 PK17036.1 PK17038.1 PK17044.1 PK17088.1 PK17094.1_2 PK17190.1_4 PK17212.1 PK17223.2 PK17231.1 PK17234.2 PK17234.2_2 PK17241.1 PK17242.1_2 PK17242.1_3 PK17266.1 PK17266.2 PK17266.2_2 PK17266.2_3 PK17269.1 PK17278.1_2 PK17278.1_3
PK17306.1 PK17339.1 PK17339.1_2 PK17348.1_2 PK17355.1 PK17368.2 PK17369.1_16 PK17369.1_2 PK17369.1_33 PK17369.1_35 PK17369.1_36 PK17369.1_65 PK17369.1_72 PK17369.3_3 PK17369.9 PK17369.9_10 PK17369.9_11 PK17369.9_12 PK17369.9_13 PK17369.9_17 PK17369.9_18 PK17369.9_19 PK17369.9_2 PK17369.9_4 PK17369.9_5
PK17369.9_6 PK17369.9_7 PK17369.9_8 PK17376.1 PK17376.1_2 PK17391.1_2 PK17408.1 PK17408.1_2 PK17439.1 PK17462.1 PK17462.1_2 PK17476.1 PK17476.1_2 PK17505.1 PK17525.1 PK17538.1 PK17539.3 PK17545.1_4 PK17549.1 PK17550.1 PK17563.1 PK17582.1_4 PK17605.1_2 PK17607.1_2 PK17607.1_3
PK17636.1 PK17668.1 PK17668.1_2 PK17698.1 PK17720.1 PK17723.1_4 PK17748.1 PK17748.2 PK17802.1 PK17819.1 PK17819.1_2 PK17839.1 PK17848.3 PK17954.1 PK17954.1_3 PK17959.1 PK17959.1_2 PK17963.1 PK17966.1 PK17989.1 PK17992.1_3 PK18026.1 PK18027.1_4 PK18027.1_5 PK18047.1
PK18050.2 PK18091.1 PK18110.1 PK18116.1 PK18133.1 PK18188.1 PK18188.1_2 PK18189.1 PK18191.1 PK18208.1_2 PK18208.1_4 PK18208.3 PK18249.1_7 PK18273.1 PK18290.1_2 PK18324.1 PK18406.1_2 PK18406.2 PK18413.1 PK18444.1 PK18444.2 PK18444.3 PK18444.4 PK18445.1 PK18474.1
PK18486.1 PK18497.1 PK18509.1_3 PK18558.1_6 PK18601.1 PK18657.1 PK18659.1 PK18659.1_2 PK18667.1 PK18680.2 PK18680.2_2 PK18703.1 PK18711.1_6 PK18747.5 PK18774.2 PK18848.1 PK18858.1_2 PK18858.1_3 PK18873.1_3 PK18884.2 PK18890.1 PK18890.2 PK18963.1 PK18977.1 PK18984.1
PK18994.1 PK18994.2_2 PK18997.1 PK18997.2 PK18998.1 PK18999.1 PK18999.2 PK19005.1 PK19005.1_2 PK19007.1 PK19027.1 PK19034.1_4 PK19035.1_2 PK19050.1_2 PK19060.1 PK19095.1_3 PK19110.1 PK19110.1_2 PK19113.1_2 PK19173.3_47 PK19176.1 PK19216.1_2 PK19224.1 PK19239.1 PK19257.1_2
PK19267.1 PK19267.1_2 PK19271.1_2 PK19278.1 PK19296.1 PK19310.1 PK19314.1 PK19330.1 PK19354.1 PK19397.1_2 PK19397.1_3 PK19400.1 PK19414.1 PK19414.1_4 PK19437.1 PK19476.1 PK19476.1_2 PK19476.1_3 PK19553.1_4 PK19588.1 PK19588.1_2 PK19593.1_2 PK19604.1_2 PK19610.1 PK19632.1
PK19686.1_2 PK19686.1_3 PK19720.1 PK19730.1 PK19730.1_2 PK19743.1 PK19754.1_2 PK19754.1_3 PK19754.1_5 PK19759.1 PK19771.1 PK19794.1 PK19804.1_3 PK19841.1 PK19841.1_2 PK19849.1_3 PK19849.2_3 PK19849.3_3 PK19857.1_2 PK19857.1_3 PK19861.1 PK19891.1_2 PK19891.1_5 PK19963.1 PK19999.1
PK20015.2 PK20019.1 PK20027.1 PK20040.1_3 PK20064.1 PK20109.1_3 PK20117.1 PK20130.1 PK20141.1 PK20212.1 PK20212.1_2 PK20244.1 PK20259.1 PK20279.1_2 PK20314.1 PK20326.1 PK20329.1 PK20331.1 PK20337.1_3 PK20377.1 PK20389.1_2 PK20389.1_3 PK20412.1 PK20414.1 PK20443.1
PK20512.1 PK20536.1 PK20536.1_2 PK20536.1_3 PK20545.1 PK20552.2 PK20560.1 PK20560.2 PK20569.1_2 PK20587.1_6 PK20591.1 PK20635.1 PK20635.1_2 PK20642.1 PK20642.2 PK20642.2_2 PK20656.1_2 PK20656.1_3 PK20663.1_3 PK20667.1 PK20697.1 PK20697.1_2 PK20718.1 PK20720.4 PK20721.2
PK20724.1 PK20724.1_2 PK20751.1 PK20784.1 PK20835.3 PK20841.1_3 PK20854.1_2 PK20881.2 PK20894.1 PK20894.1_2 PK20900.1 PK20900.1_2 PK20924.1 PK20926.1 PK20933.1 PK20933.1_2 PK20938.1 PK20952.1 PK20960.1 PK20963.1 PK20963.1_2 PK20963.1_3 PK20974.1 PK21000.1 PK21016.1
PK21063.1 PK21100.1 PK21142.1 PK21151.1_3 PK21162.1 PK21162.1_2 PK21219.1_3 PK21219.1_6 PK21227.1_3 PK21231.1 PK21242.1 PK21257.1_3 PK21284.1 PK21289.1 PK21291.1 PK21291.1_2 PK21316.1_2 PK21323.1_6 PK21329.1 PK21345.1_3 PK21370.1 PK21370.1_2 PK21445.1 PK21456.4 PK21461.1
PK21484.1 PK21484.1_2 PK21494.1 PK21534.1_2 PK21534.1_3 PK21558.1_3 PK21565.1_2 PK21565.1_3 PK21570.1_2 PK21570.2 PK21570.3 PK21570.3_2 PK21591.1 PK21591.1_4 PK21644.2 PK21681.1_2 PK21681.1_3 PK21684.1_2 PK21684.1_3 PK21691.1_4 PK21729.1 PK21733.1 PK21744.1 PK21773.1_2 PK21781.1_3
PK21822.1 PK21822.1_2 PK21897.1_2 PK21972.1 PK21972.1_2 PK22008.1_2 PK22046.1 PK22072.1_2 PK22073.1 PK22082.1 PK22102.1 PK22114.1_5 PK22114.1_6 PK22139.1 PK22149.1 PK22198.1 PK22243.1_2 PK22249.1 PK22255.2_2 PK22287.1 PK22294.1 PK22296.1_2 PK22307.1 PK22307.1_2 PK22307.1_3
PK22323.1 PK22368.1 PK22368.1_2 PK22389.1_5 PK22445.1 PK22445.1_2 PK22446.1 PK22458.1_2 PK22458.1_3 PK22458.2_2 PK22458.2_3 PK22475.2 PK22507.1_2 PK22510.1 PK22510.2 PK22514.1 PK22521.1 PK22521.2 PK22529.2 PK22556.1_3 PK22556.1_4 PK22564.1 PK22588.1 PK22617.1_2 PK22680.2_2
PK22689.1 PK22718.1_2 PK22739.1 PK22740.1_3 PK22751.1_4 PK22753.1 PK22753.1_2 PK22761.1_2 PK22773.1_2 PK22802.1 PK22802.1_2 PK22809.1 PK22837.1_2 PK22870.1_3 PK22870.1_4 PK22889.1_2 PK22891.1 PK22921.1 PK22959.2 PK22969.1_5 PK22985.1 PK22998.1 PK22998.1_2 PK23016.1 PK23016.1_2
PK23034.1 PK23062.1_3 PK23062.1_5 PK23070.1 PK23070.1_2 PK23086.1 PK23128.1_2 PK23185.1 PK23185.1_2 PK23202.1 PK23245.1 PK23292.1 PK23292.1_2 PK23293.1 PK23299.1_32 PK23299.1_36 PK23348.1 PK23348.1_2 PK23348.1_3 PK23356.1 PK23383.2_2 PK23409.1_2 PK23428.1_2 PK23456.1_6 PK23524.3
PK23531.1 PK23531.1_2 PK23544.1 PK23550.1_2 PK23554.1_2 PK23554.1_3 PK23595.1_3 PK23602.1_2 PK23616.1 PK23631.1 PK23703.1_2 PK23703.1_3 PK23739.1 PK23747.1 PK23747.1_2 PK23775.1 PK23804.1_4 PK23844.1 PK23844.1_2 PK23874.1 PK23899.1 PK23899.2 PK23931.1_2 PK23932.1 PK23959.1_2
PK23963.1 PK23970.1 PK23982.2_4 PK23995.2 PK23995.2_2 PK24000.1_3 PK24021.1 PK24037.1 PK24071.1_2 PK24096.1 PK24108.1_5 PK24206.1 PK24276.1 PK24296.1_2 PK24296.1_3 PK24359.1 PK24368.3 PK24421.1 PK24471.1 PK24471.1_2 PK24499.1 PK24502.1 PK24502.1_2 PK24554.1 PK24555.1
PK24569.1 PK24590.1 PK24594.1 PK24607.1 PK24617.1 PK24617.1_2 PK24628.1_2 PK24688.1 PK24705.1 PK24730.1 PK24732.1 PK24732.1_2 PK24737.1 PK24745.1 PK24762.1 PK24762.1_2 PK24822.1 PK24845.1_2 PK24877.1 PK24898.1 PK24903.1 PK24921.1_2 PK24921.1_3 PK24941.1 PK24954.1
PK24954.3 PK24959.2 PK24998.1_3 PK24998.1_4 PK25030.1 PK25030.2 PK25042.1 PK25042.1_2 PK25053.1_2 PK25059.1 PK25092.1 PK25123.1_2 PK25127.1 PK25127.1_2 PK25129.1_2 PK25130.2 PK25149.1_3 PK25149.1_4 PK25155.1_6 PK25169.1 PK25169.1_2 PK25171.1_2 PK25171.1_5 PK25182.1_2 PK25182.1_3
PK25215.1 PK25246.1 PK25246.1_2 PK25262.1 PK25273.1_2 PK25273.1_3 PK25332.1_2 PK25337.1_3 PK25337.1_4 PK25354.1 PK25354.1_2 PK25380.1 PK25392.1 PK25433.1 PK25433.1_2 PK25460.1 PK25468.1 PK25481.2_2 PK25491.1_5 PK25505.2_2 PK25505.2_3 PK25512.1 PK25512.1_2 PK25528.1_2 PK25546.1
PK25546.1_2 PK25569.1 PK25588.1 PK25595.1_2 PK25595.1_3 PK25596.1 PK25618.1 PK25618.1_2 PK25646.1 PK25646.1_2 PK25653.2 PK25687.1 PK25710.1 PK25715.1 PK25715.1_2 PK25743.1 PK25779.1 PK25792.1_2 PK25803.1_2 PK25803.1_3 PK25804.1 PK25828.1_3 PK25832.1_3 PK25862.1 PK25871.1
PK25888.1 PK25897.1_2 PK25901.1 PK25901.1_2 PK25946.1 PK25953.1 PK26000.1_6 PK26000.2 PK26011.1 PK26031.1 PK26066.1_2 PK26089.1 PK26090.1 PK26090.1_2 PK26105.1_2 PK26163.1 PK26178.1 PK26178.1_2 PK26178.1_3 PK26183.1 PK26193.1 PK26198.1 PK26206.2 PK26232.1_2 PK26236.1
PK26271.1 PK26271.1_2 PK26275.1_3 PK26315.1 PK26322.1 PK26322.1_2 PK26323.1 PK26344.1 PK26347.1 PK26404.1_2 PK26437.1 PK26437.1_2 PK26437.1_3 PK26442.1 PK26457.1 PK26500.1 PK26507.1 PK26507.1_2 PK26516.1 PK26547.1 PK26559.1 PK26622.1 PK26625.1 PK26652.1 PK26655.1
PK26667.1 PK26679.1 PK26689.1_3 PK26721.1 PK26754.1_2 PK26801.1 PK26817.1 PK26837.1 PK26841.1_2 PK26843.1 PK26875.1 PK26875.1_2 PK26898.1 PK26913.1 PK26913.1_3 PK26934.1_2 PK26934.1_3 PK26938.1_2 PK26970.1_2 PK26996.1 PK26996.1_3 PK27070.1_305 PK27070.1_341 PK27070.1_59 PK27070.1_612
PK27070.1_621 PK27080.1 PK27111.1 PK27124.1 PK27124.1_2 PK27150.1_2 PK27173.1 PK27197.1 PK27199.1 PK27263.1 PK27263.1_3 PK27271.1 PK27271.1_2 PK27271.1_4 PK27286.1 PK27286.1_2 PK27303.1_3 PK27304.2 PK27319.2 PK27322.1 PK27327.1 PK27327.1_2 PK27343.1 PK27383.1_2 PK27386.1
PK27407.1 PK27424.1 PK27424.1_2 PK27462.1 PK27471.1 PK27517.1 PK27522.1 PK27522.1_2 PK27547.1_2 PK27595.1_2 PK27599.1 PK27616.1 PK27616.1_2 PK27660.1 PK27660.1_2 PK27686.1 PK27700.1 PK27750.1_2 PK27750.1_3 PK27763.1 PK27763.1_2 PK27798.1 PK27798.1_2 PK27802.1 PK27809.1_2
PK27809.1_3 PK27826.1 PK27826.1_2 PK27833.1 PK27842.1_3 PK27857.1_3 PK27861.1 PK27882.1 PK27893.1 PK27893.1_2 PK27934.1_2 PK27934.1_3 PK27943.1_2 PK27943.1_3 PK28029.1 PK28055.1_2 PK28079.1 PK28101.1 PK28148.1 PK28148.1_2 PK28213.1 PK28214.1 PK28227.2_2 PK28228.1_3 PK28237.1_2
PK28240.1_2 PK28316.1 PK28353.1 PK28368.1 PK28374.1 PK28379.1 PK28387.1 PK28412.1_2 PK28467.1 PK28477.1 PK28477.1_2 PK28481.1 PK28486.1 PK28486.1_2 PK28496.1 PK28502.1_3 PK28557.2_2 PK28707.1 PK28741.1 PK28754.1 PK28755.1_3 PK28755.1_4 PK28761.1 PK28761.1_3 PK28763.1
PK28779.1 PK28779.1_2 PK28794.1_2 PK28803.1 PK28815.1 PK28824.1 PK28830.1_2 PK28834.1 PK28837.1 PK28880.1 PK28905.1 PK28949.1 PK28949.1_2 PK28976.1 PK28976.1_2 PK28989.1 PK29005.1 PK29015.1 PK29017.1 PK29032.1 PK29032.1_2 PK29032.1_3 PK29051.1 PK29115.1 PK29166.1_3
PK29185.1 PK29199.1 PK29207.1 PK29234.1 PK29234.1_2 PK29237.1 PK29240.1_2 PK29283.1_2 PK29286.1 PK29295.1 PK29301.1 PK29306.1 PK29306.1_2 PK29310.1 PK29310.1_2 PK29314.1 PK29332.1 PK29386.1 PK29415.1 PK29420.1 PK29420.1_2 PK29441.1 PK29449.1_2 PK29449.1_3 PK29455.1_3
PK29474.1 PK29528.1 PK29547.1 PK29557.1 PK29585.1_3 PK29592.1 PK29602.1 PK29603.1 PK29622.1_3 PK29634.1 PK29646.1 PK29646.1_2 PK29648.1_2 PK29648.1_3 PK29667.1 PK29688.1 PK29688.1_2 PK29710.1_2 PK29712.1 PK29770.1 PK29782.1 PK29784.1 PK29797.1 PK29811.1_2 PK29849.1_2
PK29862.1_2 PK29867.1 PK29875.1

Regulon: PK15705.1 targets
